Organism: Aquimarina spongiae. Proteins placed by automatic annotation (unreviewed entries).

Sub-pathway: UMP from uridine
Step 1 of 1: uridine/cytidine kinase (EC 2.7.1.48). Genes: SAMN04488508_102339 (A0A1M6CYA3)
  uridine + ATP = UMP + ADP + H(+) [RHEA:16825]
  cytidine + ATP = CMP + ADP + H(+) [RHEA:24674]

Pathway: UMP biosynthesis via salvage pathway (pyrimidine metabolism) in Aquimarina spongiae.
